Organism: Thermoflavifilum aggregans. Proteins placed by automatic annotation (unreviewed entries).

Other members. Genes: BXY57_2096 (A0A2M9CX24)

Pathway: staphyloxanthin biosynthesis (carotenoid biosynthesis) in Thermoflavifilum aggregans.
